L-threonine biosynthesis in Mycobacteroides abscessus ATCC 19977

Class: Amino-acid biosynthesis. Proteins placed by automatic annotation (unreviewed entries).

Sub-pathway: L-threonine from L-aspartate
Step 1 of 5: aspartate kinase (EC 2.7.2.4). Genes: MAB_0343 (B1MFP2)
  L-aspartate + ATP = 4-phospho-L-aspartate + ADP [RHEA:23776]
Step 2 of 5: aspartate-semialdehyde dehydrogenase (EC 1.2.1.11). Genes: asd (MAB_0344, B1MFP3)
  L-aspartate 4-semialdehyde + phosphate + NADP(+) = 4-phospho-L-aspartate + NADPH + H(+) [RHEA:24284]
Step 3 of 5: homoserine dehydrogenase (EC 1.1.1.3). Genes: MAB_1435 (B1MLU4)
  L-homoserine + NAD(+) = L-aspartate 4-semialdehyde + NADH + H(+) [RHEA:15757]
  L-homoserine + NADP(+) = L-aspartate 4-semialdehyde + NADPH + H(+) [RHEA:15761]
Step 5 of 5: threonine synthase (EC 4.2.3.1). Genes: MAB_1436 (B1MLU5)
  O-phospho-L-homoserine + H2O = L-threonine + phosphate [RHEA:10840]
